Organism: Brassica juncea

Inferred computationally, by protein orthology, from the curated rice pathway; names of forms and residue numbers follow that pathway's proteins.

Steps (the source gives no order; links and order are inferred where one step's product is used by another):

(1) IAA efflux into nucleus
Reaction: PIN/IAA [cytosol] → IAA [nucleoplasm]
Where:
  PIN/IAA = complex of PIN protein, IAA
  PIN protein = any of BjuA07g33390S, BjuB07g12520S, Homologues of PIN 3a (LOC_OS01G45550), Homologues of PIN3b (LOC_OS05G50140)
  Homologues of PIN 3a (LOC_OS01G45550) = any of BjuA02g10660S, BjuB03g25660S, BjuUnng12580S, BjuA08g23420S
  Homologues of PIN3b (LOC_OS05G50140) = any of BjuA02g10660S, BjuB03g25660S, BjuUnng12580S
  IAA = indole-3-acetic acid
Next: step 2

(2) TIRI-IAA-AUX/IAA interaction (Auxin binds TIR1 and Aux/IAA)
Reaction: IAA + AUX/IAA protein + TIR1/AFB like → TIR1-IAA-AUX/IAA complex
Compartment: nucleoplasm
Where:
  AUX/IAA protein = any of Homologues of IAA/AUX (LOC_Os06g22870), Homologues of OsIAA10 - Auxin-responsive Aux/IAA gene family member (LOC_OS02G57250), Homologues of OsIAA11, Homologues of OsIAA17 - Auxin-responsive Aux/IAA gene family member (LOC_OS05G14180), Homologues of OsIAA18 - Auxin-responsive Aux/IAA gene family member (LOC_OS05G44810), BjuA03g23860S
  Homologues of IAA/AUX (LOC_Os06g22870) = any of BjuA04g14420S, BjuB07g36200S, BjuB01g33170S
  Homologues of OsIAA10 - Auxin-responsive Aux/IAA gene family member (LOC_OS02G57250) = any of BjuB06g37540S, BjuA10g02240S, BjuA03g42250S, BjuA05g10260S, BjuB08g45150S, BjuB06g17740S, BjuA01g36360S, BjuA09g01560S, BjuB02g01690S
  Homologues of OsIAA11 = any of BjuB06g17830S, BjuA09g01420S, BjuB02g01470S, BjuA10g02360S, BjuA01g01780S, BjuB01g17380S, BjuB07g50370S, BjuA01g01760S, BjuA05g37380S
  Homologues of OsIAA17 - Auxin-responsive Aux/IAA gene family member (LOC_OS05G14180) = any of BjuA04g14420S, BjuB07g36200S, BjuB01g33170S
  Homologues of OsIAA18 - Auxin-responsive Aux/IAA gene family member (LOC_OS05G44810) = any of BjuA06g40020S, BjuB04g06050S, BjuB07g44470S, BjuB02g16550S, BjuA03g24210S, BjuA05g28500S
  TIR1/AFB like = any of Homologues of AFB like (LOC_Os03g08850), Homologues of TIR1, Homologues of AFB like (LOC_Os11g31620)
  Homologues of AFB like (LOC_Os03g08850) = any of BjuA03g34440S, BjuB08g34900S, BjuA01g30920S
  Homologues of TIR1 = any of BjuA09g13000S, BjuA04g00370S, BjuB08g24840S
  Homologues of AFB like (LOC_Os11g31620) = any of BjuA08g27110S, BjuB04g47390S, BjuB03g54450S
  TIR1-IAA-AUX/IAA complex = complex of AUX/IAA protein, TIR1/AFB like, IAA
Next: step 3

(3) Ubiquitination and degradation of AUX/IAA
Inputs: TIR1-IAA-AUX/IAA complex
Compartment: nucleoplasm

(4) ARF inactivation by AUX/IAA
Reaction: ARF + AUX/IAA protein → AUX/IAA-ARF complex
Compartment: nucleoplasm
Where:
  ARF = any of Homologues of ARF (LOC_Os11g32110), Homologues of ARF (LOC_Os10g33940), Homologues of ARF (LOC_Os06g09660), Homologues of ARF15, Homologues of ARF (LOC_Os04g59430), Homologues of ARF12, Homologues of auxin response factor (LOC_OS01G70270)
  Homologues of ARF (LOC_Os11g32110) = any of BjuB07g34600S, BjuB04g52000S
  Homologues of ARF (LOC_Os10g33940) = any of BjuA07g16020S, BjuB06g41960S, BjuB05g56090S
  Homologues of ARF (LOC_Os06g09660) = any of BjuA08g24860S, BjuB04g25950S, BjuA06g29500S, BjuB03g52150S, BjuA10g16680S, BjuA02g34830S
  Homologues of ARF15 = any of BjuB06g36860S, BjuA04g21690S, BjuA05g09820S, BjuB01g42200S
  Homologues of ARF (LOC_Os04g59430) = any of BjuA07g23420S, BjuB03g11980S, BjuA07g36530S
  Homologues of ARF12 = any of BjuA07g28010S, BjuUnng16830S
  Homologues of auxin response factor (LOC_OS01G70270) = any of BjuB07g34600S, BjuB04g52000S
  AUX/IAA-ARF complex = complex of ARF, AUX/IAA protein

(5) Clathrin-mediated endocytosis of PIN protein
Reaction: PIN [plasma membrane] → PIN protein [endosome]
Where:
  PIN = any of BjuA07g33390S, BjuB07g12520S, Homologues of PIN 3a (LOC_OS01G45550), Homologues of PIN3b (LOC_OS05G50140)

Members (63): BjuA01g01760S, BjuA01g01780S, BjuA01g30920S, BjuA01g36360S, BjuA02g10660S, BjuA02g34830S, BjuA03g23860S, BjuA03g24210S, BjuA03g34440S, BjuA03g42250S, BjuA04g00370S, BjuA04g14420S, BjuA04g21690S, BjuA05g09820S, BjuA05g10260S, BjuA05g28500S, BjuA05g37380S, BjuA06g29500S, BjuA06g40020S, BjuA07g16020S, BjuA07g23420S, BjuA07g28010S, BjuA07g33390S, BjuA07g36530S, BjuA08g23420S, BjuA08g24860S, BjuA08g27110S, BjuA09g01420S, BjuA09g01560S, BjuA09g13000S, BjuA10g02240S, BjuA10g02360S, BjuA10g16680S, BjuB01g17380S, BjuB01g33170S, BjuB01g42200S, BjuB02g01470S, BjuB02g01690S, BjuB02g16550S, BjuB03g11980S, BjuB03g25660S, BjuB03g52150S, BjuB03g54450S, BjuB04g06050S, BjuB04g25950S, BjuB04g47390S, BjuB04g52000S, BjuB05g56090S, BjuB06g17740S, BjuB06g17830S, BjuB06g36860S, BjuB06g37540S, BjuB06g41960S, BjuB07g12520S, BjuB07g34600S, BjuB07g36200S, BjuB07g44470S, BjuB07g50370S, BjuB08g24840S, BjuB08g34900S, BjuB08g45150S, BjuUnng12580S, BjuUnng16830S

Name of the pathway: Auxin signalling
Plant Reactome R-BJU-5608118; GO: auxin-activated signaling pathway (GO:0009734)

Part of: Hormone signaling, transport, and metabolism; Regulation of seed size